Organism: Alkalibacterium gilvum. Proteins placed by automatic annotation (unreviewed entries).

Sub-pathway: UMP from uracil
Step 1 of 1: uracil phosphoribosyltransferase (EC 2.4.2.9). Genes: upp (SAMN04488113_11727, A0A1H6T7Z5)
  UMP + diphosphate = 5-phospho-alpha-D-ribose 1-diphosphate + uracil [RHEA:13017]

Sub-pathway: UMP from uridine
Step 1 of 1: uridine/cytidine kinase (EC 2.7.1.48). Genes: udk (SAMN04488113_12826, A0A1H6U6U4)
  cytidine + ATP = CMP + ADP + H(+) [RHEA:24674]
  uridine + ATP = UMP + ADP + H(+) [RHEA:16825]

Pathway: UMP biosynthesis via salvage pathway (pyrimidine metabolism) in Alkalibacterium gilvum.
